A KEGG organism pathway
Organism: Rugosibacter aromaticivorans (Prokaryotes > Bacteria > Betaproteobacteria > Rugosibacter)
Derived from the reference map by orthology, which does not show that the pathway is active here.

Reactions:
- 1,2-Dichloroethane => 2-Chloroethanol. 1,2-Dichloroethane + H2O <=> 2-Chloroethanol + Hydrochloric acid (R05284, EC 3.8.1.5). Catalysed by haloalkane dehalogenase: PG1C_07060.
- 2-Chloroethanol => Chloroacetaldehyde. 2-Chloroethanol + 2 Ferricytochrome c <=> Chloroacetaldehyde + 2 Ferrocytochrome c + 2 H+ (R05285, EC 1.1.2.8). Catalysed by alcohol dehydrogenase (cytochrome c): PG1C_04405.
- Chloroacetaldehyde => Chloroacetic acid. Chloroacetaldehyde + NAD+ + H2O <=> Chloroacetic acid + NADH + H+ (R05286, EC 1.2.1.3). Catalysed by aldehyde dehydrogenase (NAD+): PG1C_11295.
- trans-1,3-Dichloropropene => trans-3-Chloro-2-propene-1-ol. trans-1,3-Dichloropropene + H2O <=> trans-3-Chloro-2-propene-1-ol + Hydrochloric acid (R05367, EC 3.8.1.5). Catalysed by haloalkane dehalogenase: PG1C_07060.
- trans-3-Chloro-2-propene-1-ol => trans-3-Chloroallyl aldehyde. trans-3-Chloro-2-propene-1-ol + NAD+ <=> trans-3-Chloroallyl aldehyde + NADH + H+ (R05233, EC 1.1.1.1). Catalysed by S-(hydroxymethyl)glutathione dehydrogenase / alcohol dehydrogenase: PG1C_07480.
- trans-3-Chloroallyl aldehyde => trans-3-Chloroacrylic acid. trans-3-Chloroallyl aldehyde + H2O <=> trans-3-Chloroacrylic acid + 2 H+ (R05237, EC 1.2.1.3). Catalysed by aldehyde dehydrogenase (NAD+): PG1C_11295.
- cis-1,3-Dichloropropene => cis-3-Chloro-2-propene-1-ol. cis-1,3-Dichloropropene + H2O <=> cis-3-Chloro-2-propene-1-ol + Hydrochloric acid (R05368, EC 3.8.1.5). Catalysed by haloalkane dehalogenase: PG1C_07060.
- cis-3-Chloro-2-propene-1-ol => cis-3-Chloroallyl aldehyde. cis-3-Chloro-2-propene-1-ol + NAD+ <=> cis-3-Chloroallyl aldehyde + NADH + H+ (R05234, EC 1.1.1.1). Catalysed by S-(hydroxymethyl)glutathione dehydrogenase / alcohol dehydrogenase: PG1C_07480.
- cis-3-Chloroallyl aldehyde => cis-3-Chloroacrylic acid. cis-3-Chloroallyl aldehyde + H2O <=> cis-3-Chloroacrylic acid + 2 H+ (R05238, EC 1.2.1.3). Catalysed by aldehyde dehydrogenase (NAD+): PG1C_11295.

This pathway is Chloroalkane and chloroalkene degradation - Rugosibacter aromaticivorans.
KEGG pathway rbu00625
Class: Metabolism > Xenobiotics biodegradation and metabolism
